Acarbose and validamycin biosynthesis - Lactobacillus intestinalis
KEGG pathway liq00525
Organism: Lactobacillus intestinalis (Prokaryotes > Bacteria > Bacilli > Lactobacillus)
Derived from the reference map by orthology, which does not show that the pathway is active here.
Class: Metabolism > Biosynthesis of other secondary metabolites

Reactions:
D-Glucose 1-phosphate => dTDP-glucose. dTTP + D-Glucose 1-phosphate <=> Diphosphate + dTDP-glucose (R02328, EC 2.7.7.24). Catalysed by glucose-1-phosphate thymidylyltransferase: rfbA (KBW87_06995).
dTDP-glucose => dTDP-4-oxo-6-deoxy-D-glucose. dTDP-glucose <=> dTDP-4-oxo-6-deoxy-D-glucose + H2O (R06513, EC 4.2.1.46). Catalysed by dTDP-glucose 4,6-dehydratase: rfbB (KBW87_07000).
